# Vesicle trafficking > post-Golgi trafficking > target membrane fusion > regulation > regulatory protein (TMS)

Organism: Tarenaya hassleriana
Source: MapMan bin assignment (PLAZA 5.0)

Genes assigned to this bin (4):
THA.LOC104804294, THA.LOC104819720, THA.LOC104823185, THA.LOC104826848

Identifier: 22.3.5.2.3
Parent bin: Vesicle trafficking > post-Golgi trafficking > target membrane fusion > regulation
